AGORA2 Paraclostridium bifermentans Cbm: Nucleotide salvage pathway
Organism: Paraclostridium bifermentans Cbm
4 reactions and 5 genes.
Reactions are grouped by the subsystem they have in other AGORA2 strains.

1. Adenine Phosphoribosyltransferase (ADPT), EC 2.4.2.7, 2.4.2.8
   Adenine + 5-Phospho-alpha-D-ribose 1-diphosphate => AMP + Diphosphate  (cytoplasm)
   Genes: Paraclostridium_bifermentans_Cbm__.RAST.CDS.2656

2. Guanine Phosphoribosyltransferase (GUAPRT), EC 2.4.2.22, 2.4.2.7, 2.4.2.8
   Guanine + 5-Phospho-alpha-D-ribose 1-diphosphate => GMP + Diphosphate  (cytoplasm)
   Genes: Paraclostridium_bifermentans_Cbm__.RAST.CDS.1733 or Paraclostridium_bifermentans_Cbm__.RAST.CDS.2695

3. Hypoxanthine Phosphoribosyltransferase (Hypoxanthine) (HXPRT), EC 2.4.2.8
   Hypoxanthine + 5-Phospho-alpha-D-ribose 1-diphosphate => IMP + Diphosphate  (cytoplasm)
   Genes: Paraclostridium_bifermentans_Cbm__.RAST.CDS.1733 or Paraclostridium_bifermentans_Cbm__.RAST.CDS.2695

4. uracil phosphoribosyltransferase (UPPRT), EC 2.4.2.9
   5-Phospho-alpha-D-ribose 1-diphosphate + uracil => Diphosphate + UMP  (cytoplasm)
   Genes: (Paraclostridium_bifermentans_Cbm__.RAST.CDS.2769 or Paraclostridium_bifermentans_Cbm__.RAST.CDS.2157) and Paraclostridium_bifermentans_Cbm__.RAST.CDS.2769